Pathway: Vitamin B6 metabolism - Cinclus cinclus (white-throated dipper)
KEGG pathway ccic00750
Organism: Cinclus cinclus (white-throated dipper) (Eukaryotes > Animals > Birds > Passeriformes)
Genes are placed on KEGG's reference pathway by orthology. The organism may not use every step.
Only part of this genome's gene assignments is listed here.
Class: Metabolism > Metabolism of cofactors and vitamins

Reactions:
- 2-Oxo-3-hydroxy-4-phosphobutanoate <=> O-Phospho-4-hydroxy-L-threonine. O-Phospho-4-hydroxy-L-threonine + 2-Oxoglutarate <=> 2-Oxo-3-hydroxy-4-phosphobutanoate + L-Glutamate (R05085, EC 2.6.1.52). Catalysed by phosphoserine aminotransferase: PSAT1 (134056568).
- Pyridoxine phosphate => Pyridoxal phosphate. Pyridoxine phosphate + Oxygen <=> Hydrogen peroxide + Pyridoxal phosphate (R00278, EC 1.4.3.5). Catalysed by pyridoxamine 5'-phosphate oxidase: PNPO (134053366).
- Pyridoxal => Pyridoxal phosphate. ATP + Pyridoxal <=> ADP + Pyridoxal phosphate (R00174, EC 2.7.1.35). Catalysed by pyridoxine kinase: PDXK (134041400).
- Pyridoxal phosphate => Pyridoxal. Pyridoxal phosphate + H2O <=> Pyridoxal + Orthophosphate (R00173, EC 3.1.3.74). Catalysed by pyridoxal phosphatase: PDXP (134043195); pyridoxal phosphate phosphatase PHOSPHO2: PHOSPHO2 (134047367).
- Pyridoxal => 4-Pyridoxate. Pyridoxal + Oxygen + H2O <=> 4-Pyridoxate + Hydrogen peroxide (R01709, EC 1.2.3.1). Catalysed by aldehyde oxidase: AOX1 (134047126).
- Pyridoxine <=> Pyridoxal. Pyridoxine + Oxygen <=> Pyridoxal + Hydrogen peroxide (R01711, EC 1.4.3.5). Catalysed by pyridoxamine 5'-phosphate oxidase: PNPO.
- Pyridoxine => Pyridoxine phosphate. ATP + Pyridoxine <=> ADP + Pyridoxine phosphate (R01909, EC 2.7.1.35). Catalysed by pyridoxine kinase: PDXK.
- Pyridoxine phosphate => Pyridoxine. Pyridoxine + Orthophosphate <=> Pyridoxine phosphate + H2O (R01911, EC 3.1.3.74). Catalysed by pyridoxal phosphatase: PDXP; pyridoxal phosphate phosphatase PHOSPHO2: PHOSPHO2.
- Pyridoxamine phosphate => Pyridoxal phosphate. Pyridoxamine phosphate + H2O + Oxygen <=> Pyridoxal phosphate + Ammonia + Hydrogen peroxide (R00277, EC 1.4.3.5). Catalysed by pyridoxamine 5'-phosphate oxidase: PNPO.
- Pyridoxamine <=> Pyridoxal. Pyridoxamine + H2O + Oxygen <=> Pyridoxal + Ammonia + Hydrogen peroxide (R01710, EC 1.4.3.5). Catalysed by pyridoxamine 5'-phosphate oxidase: PNPO.
- Pyridoxamine => Pyridoxamine phosphate. ATP + Pyridoxamine <=> ADP + Pyridoxamine phosphate (R02493, EC 2.7.1.35). Catalysed by pyridoxine kinase: PDXK.
- Pyridoxamine phosphate => Pyridoxamine. Pyridoxamine + Orthophosphate <=> Pyridoxamine phosphate + H2O (R02494, EC 3.1.3.74). Catalysed by pyridoxal phosphatase: PDXP; pyridoxal phosphate phosphatase PHOSPHO2: PHOSPHO2.
